MapMan bin: Lipid metabolism > fatty acid biosynthesis > citrate shuttle > cytosolic NADP-dependent malic enzyme
Species: Pisum sativum
Database: MapMan bin assignment (PLAZA 5.0)
Identifier: 5.1.1.4
Parent bin: Lipid metabolism > fatty acid biosynthesis > citrate shuttle

Genes assigned to this bin (4):
- Psat4g220760
- Psat5g020560
- Psat5g296040
- Psat7g017280
